UMP biosynthesis via de novo pathway in Micromonospora humi

Class: Pyrimidine metabolism. Proteins placed by automatic annotation (unreviewed entries).

Sub-pathway: (S)-dihydroorotate from bicarbonate
Step 1 of 3: carbamoyl-phosphate synthase (glutamine-hydrolyzing) (EC 6.3.5.5); glutaminase (EC 3.5.1.2). Genes: carA (GA0070213_11171, A0A1C5JIV5)
  hydrogencarbonate + L-glutamine + 2 ATP + H2O = carbamoyl phosphate + L-glutamate + 2 ADP + phosphate + 2 H(+) [RHEA:18633]
  L-glutamine + H2O = L-glutamate + NH4(+) [RHEA:15889]
Step 1 of 3: carbamoyl-phosphate synthase (glutamine-hydrolyzing) (EC 6.3.5.5); carbamoyl-phosphate synthase (ammonia) (EC 6.3.4.16). Genes: carB (GA0070213_11170, A0A1C5JHI7)
  hydrogencarbonate + L-glutamine + 2 ATP + H2O = carbamoyl phosphate + L-glutamate + 2 ADP + phosphate + 2 H(+) [RHEA:18633]
  hydrogencarbonate + NH4(+) + 2 ATP = carbamoyl phosphate + 2 ADP + phosphate + 2 H(+) [RHEA:18029]
Step 2 of 3: aspartate carbamoyltransferase (EC 2.1.3.2). Genes: pyrB (GA0070213_11173, A0A1C5JHK5)
  carbamoyl phosphate + L-aspartate = N-carbamoyl-L-aspartate + phosphate + H(+) [RHEA:20013]
Step 3 of 3: dihydroorotase (EC 3.5.2.3). Genes: pyrC (GA0070213_11172, A0A1C5JI24)
  (S)-dihydroorotate + H2O = N-carbamoyl-L-aspartate + H(+) [RHEA:24296]

Sub-pathway: orotate from (S)-dihydroorotate (quinone route)
Step 1 of 1: dihydroorotate dehydrogenase (quinone) (EC 1.3.5.2). Genes: pyrD (GA0070213_11169, A0A1C5JHH9)
  (S)-dihydroorotate + a quinone = orotate + a quinol [RHEA:30187]

Sub-pathway: UMP from orotate
Step 1 of 2: orotate phosphoribosyltransferase (EC 2.4.2.10). Genes: pyrE (GA0070213_105359, A0A1C5IDU9)
  orotidine 5'-phosphate + diphosphate = orotate + 5-phospho-alpha-D-ribose 1-diphosphate [RHEA:10380]
Step 2 of 2: orotidine-5'-phosphate decarboxylase (EC 4.1.1.23). Genes: pyrF (GA0070213_11167, A0A1C5JH66)
  orotidine 5'-phosphate + H(+) = UMP + CO2 [RHEA:11596]
